Peptidyl-diphthamide biosynthesis in Sinosuthora webbiana

Class: Protein modification. Proteins placed by automatic annotation (unreviewed entries).

Member: diphthine--ammonia ligase (EC 6.3.1.14). Genes: Dph6 (SINWEB_R12087, A0A7K4TU63)
  diphthine-[translation elongation factor 2] + NH4(+) + ATP = diphthamide-[translation elongation factor 2] + AMP + diphosphate + H(+) [RHEA:19753]
Member: 2-(3-amino-3-carboxypropyl)histidine synthase (EC 2.5.1.108). Genes: Dph1 (SINWEB_R03623, A0A7K4U650)
  L-histidyl-[translation elongation factor 2] + S-adenosyl-L-methionine = 2-[(3S)-amino-3-carboxypropyl]-L-histidyl-[translation elongation factor 2] + S-methyl-5'-thioadenosine + H(+) [RHEA:36783]
Member: diphthine methyl ester synthase (EC 2.1.1.314). Genes: Dph5 (SINWEB_R05434, A0A7K4UDN3)
  2-[(3S)-amino-3-carboxypropyl]-L-histidyl-[translation elongation factor 2] + 4 S-adenosyl-L-methionine = diphthine methyl ester-[translation elongation factor 2] + 4 S-adenosyl-L-homocysteine + 3 H(+) [RHEA:42652]
Other members. Genes: Dph2 (SINWEB_R00335, A0A7K4U2B6)
